Target: Edem1
Organism: Mus musculus (translated from human by orthology)
Identifier: Q925U4
Protein name: ER degradation-enhancing alpha-mannosidase-like protein 1

Regulation collected from pathway and interaction resources:
1. Foxp3 (Forkhead box protein P3) regulates transcription of Edem1 [HTRIdb; PMID 20554955]
2. Binding partners, no direction known: Canx [BioGRID, HPRD; PMID 12610305]